Fatty acid biosynthesis in Flavobacterium pectinovorum

Class: Lipid metabolism. Proteins placed by automatic annotation (unreviewed entries).

Member: enoyl-[acyl-carrier-protein] reductase (NADH) (EC 1.3.1.9); trans-2-enoyl-CoA reductase (NAD(+)) (EC 1.3.1.44). Genes: fabV (EAH81_00075, A0A502F4S7)
  a 2,3-saturated acyl-[ACP] + NAD(+) = a (2E)-enoyl-[ACP] + NADH + H(+) [RHEA:10240]
  a 2,3-saturated acyl-CoA + NAD(+) = a (2E)-enoyl-CoA + NADH + H(+) [RHEA:18177]
Member: beta-ketoacyl-[acyl-carrier-protein] synthase III (EC 2.3.1.180). Genes: fabH (EAH81_14880, A0A502ELY6), fabH (EAH81_12820, A0A502EVM6), fabH (EAH81_01125, A0A502F791)
  malonyl-[ACP] + acetyl-CoA + H(+) = 3-oxobutanoyl-[ACP] + CO2 + CoA [RHEA:12080]
Member: 3-oxoacyl-[acyl-carrier-protein] reductase (EC 1.1.1.100). Genes: fabG (EAH81_02110, A0A502F7R6)
  a (3R)-hydroxyacyl-[ACP] + NADP(+) = a 3-oxoacyl-[ACP] + NADPH + H(+) [RHEA:17397]
Member: beta-ketoacyl-[acyl-carrier-protein] synthase I (EC 2.3.1.41); beta-ketoacyl-[acyl-carrier-protein] synthase II (EC 2.3.1.179). Genes: fabF (EAH81_16105, A0A502EL08), fabF (EAH81_03335, A0A502F3B9)
  a fatty acyl-[ACP] + malonyl-[ACP] + H(+) = a 3-oxoacyl-[ACP] + holo-[ACP] + CO2 [RHEA:22836]
  (9Z)-hexadecenoyl-[ACP] + malonyl-[ACP] + H(+) = 3-oxo-(11Z)-octadecenoyl-[ACP] + holo-[ACP] + CO2 [RHEA:55040]
Other members. Genes: acpP (B0A72_06000, A0A1M7FC43), accB (EAH81_14885, A0A502ENU5), acpP (EAH81_03725, A0A502F6D0)
